Protein modification > phosphorylation > CAMK protein kinase superfamily > protein kinase (CDPK)
Saccharum spontaneum, MapMan bin assignment (PLAZA 5.0)

Identifier: 18.4.5.4
Parent bin: Protein modification > phosphorylation > CAMK protein kinase superfamily

Genes assigned to this bin (84):
- Sspon.01G0001730-1A
- Sspon.01G0001730-1P
- Sspon.01G0001730-2B
- Sspon.01G0025390-1A
- Sspon.01G0025390-1P
- Sspon.01G0025390-3D
- Sspon.01G0029900-1A
- Sspon.01G0029900-1P
- Sspon.01G0029900-2P
- Sspon.01G0030900-1A
- Sspon.01G0030900-3D
- Sspon.01G0040990-2C
- Sspon.01G0040990-3D
- Sspon.01G0062050-1D
- Sspon.02G0004840-1A
- Sspon.02G0004840-2B
- Sspon.02G0004840-3C
- Sspon.02G0004840-4D
- Sspon.02G0006720-1A
- Sspon.02G0006720-2B
- Sspon.02G0006720-3C
- Sspon.02G0006720-4D
- Sspon.02G0025200-1A
- Sspon.02G0025200-3D
- Sspon.02G0030120-1A
- Sspon.02G0030120-2B
- Sspon.02G0030120-3D
- Sspon.03G0011050-1A
- Sspon.03G0011050-2B
- Sspon.03G0011050-3C
- Sspon.03G0011050-4D
- Sspon.03G0042180-1C
- Sspon.03G0045840-1D
- Sspon.04G0006070-1A
- Sspon.04G0006070-1P
- Sspon.04G0006070-1T
- Sspon.04G0006070-2B
- Sspon.04G0006070-2P
- Sspon.04G0006070-3C
- Sspon.04G0006070-3P
- Sspon.04G0006070-4D
- Sspon.04G0006070-4P
- Sspon.04G0019450-1A
- Sspon.04G0019450-2D
- Sspon.04G0034980-1D
- Sspon.04G0034980-1P
- Sspon.04G0034980-2P
- Sspon.05G0004600-2B
- Sspon.05G0005360-1A
- Sspon.05G0005370-2B
- Sspon.05G0018290-1A
- Sspon.05G0018290-1P
- Sspon.05G0018290-2B
- Sspon.05G0018290-2P
- Sspon.05G0018290-3C
- Sspon.05G0039850-1D
- Sspon.06G0003350-1A
- Sspon.06G0003350-2B
- Sspon.06G0003350-3C
- Sspon.06G0003350-4D
- Sspon.06G0033070-1D
- Sspon.07G0001090-1A
- Sspon.07G0001090-2B
- Sspon.07G0001090-3D
- Sspon.07G0001100-1T
- Sspon.07G0005180-1A
- Sspon.07G0005180-3C
- Sspon.07G0006080-1A
- Sspon.07G0006080-1P
- Sspon.07G0006080-2B
- Sspon.07G0006080-2P
- Sspon.07G0006080-3P
- Sspon.07G0016900-2C
- Sspon.07G0017220-1A
- Sspon.07G0017220-1P
- Sspon.07G0017220-2B
- Sspon.07G0017220-2P
- Sspon.07G0017220-3C
- Sspon.07G0017220-4D
- Sspon.07G0017220-4P
- Sspon.07G0019250-1A
- Sspon.07G0020730-2C
- Sspon.07G0020730-3D
- Sspon.07G0034550-2D
